Selenocompound metabolism - Planococcus glaciei
KEGG pathway pgq00450
Organism: Planococcus glaciei (Prokaryotes > Bacteria > Bacilli > Planococcus)
Projected from a reference pathway through KEGG orthologs, so not all of it need apply to this organism.
Class: Metabolism > Metabolism of other amino acids

Reactions:
- L-Selenocysteine => L-Alanine + Hydrogen selenide. L-Selenocysteine + Reduced acceptor <=> Hydrogen selenide + L-Alanine + Acceptor (R03599, EC 4.4.1.16). Catalysed by cysteine desulfurase / selenocysteine lyase: FK545_11400, FK545_20670.
- Hydrogen selenide => Selenophosphoric acid. ATP + Hydrogen selenide + H2O <=> AMP + Selenophosphoric acid + Orthophosphate (R03595, EC 2.7.9.3). Catalysed by selenide, water dikinase: selD (FK545_06225).
- L-Selenocystathionine => Selenohomocysteine. L-Selenocystathionine + H2O <=> Selenohomocysteine + Ammonia + Pyruvate (R04941, EC 4.4.1.13). Catalysed by cysteine-S-conjugate beta-lyase: metC (FK545_01750); cysteine-S-conjugate beta-lyase: FK545_02500, FK545_06115.
